A KEGG organism pathway
Organism: Rhodoferax aquaticus (Prokaryotes > Bacteria > Betaproteobacteria > Rhodoferax)
Projected from a reference pathway through KEGG orthologs, so not all of it need apply to this organism.

[Reaction sequence 1 (genes listed for only part of it)]
(1) Hydroxyproline <=> cis-4-Hydroxy-D-proline (R03296, EC 5.1.1.8). Catalysed by 4-hydroxyproline epimerase: EXZ61_00245.
(2) cis-4-Hydroxy-D-proline => 1-Pyrroline-4-hydroxy-2-carboxylate. cis-4-Hydroxy-D-proline + Acceptor <=> 1-Pyrroline-4-hydroxy-2-carboxylate + Reduced acceptor (R11428, EC 1.5.99.-). Catalysed by D-hydroxyproline dehydrogenase subunit beta: EXZ61_00250; D-hydroxyproline dehydrogenase subunit alpha: EXZ61_00260; D-hydroxyproline dehydrogenase subunit gamma: EXZ61_00255.
(3) 1-Pyrroline-4-hydroxy-2-carboxylate => 2,5-Dioxopentanoate. 1-Pyrroline-4-hydroxy-2-carboxylate + H2O <=> 2,5-Dioxopentanoate + Ammonia (R02280, EC 3.5.4.22). Catalysed by 1-pyrroline-4-hydroxy-2-carboxylate deaminase: EXZ61_00235.
(4) 2,5-Dioxopentanoate => 2-Oxoglutarate. Reaction R00264. No gene is listed for this step.

[Further reactions]
* D-Ornithine <=> 5-Amino-2-oxopentanoic acid. D-Ornithine + 2-Oxo acid <=> 5-Amino-2-oxopentanoic acid + D-Amino acid (R02459, EC 2.6.1.21). Catalysed by D-alanine transaminase: EXZ61_20300.
* D-Arginine <=> 5-Guanidino-2-oxopentanoate. D-Arginine + 2-Oxo acid <=> 5-Guanidino-2-oxopentanoate + D-Amino acid (R02924, EC 2.6.1.21). Catalysed by D-alanine transaminase: EXZ61_20300.
* L-Alanine <=> D-Alanine (R00401, EC 5.1.1.1). Catalysed by alanine racemase: alr (EXZ61_20925).
* D-Alanine <=> Pyruvate. D-Alanine + 2-Oxoglutarate <=> Pyruvate + D-Glutamate (R01148, EC 2.6.1.21). Catalysed by D-alanine transaminase: EXZ61_20300.
* D-Alanine => D-Alanyl-D-alanine. ATP + 2 D-Alanine <=> ADP + Orthophosphate + D-Alanyl-D-alanine (R01150, EC 6.3.2.4). Catalysed by D-alanine-D-alanine ligase: EXZ61_04665.
* D-Alanine <=> Pyruvate. D-Amino acid + Pyruvate <=> 2-Oxo acid + D-Alanine (R01344, EC 2.6.1.21). Catalysed by D-alanine transaminase: EXZ61_20300.
* D-Glutamine => D-Glutamate. D-Glutamine + H2O <=> D-Glutamate + Ammonia (R01579, EC 3.5.1.2). Catalysed by glutaminase: EXZ61_07125.
* D-Glutamate => UDP-N-acetylmuramoyl-L-alanyl-D-glutamate. ATP + UDP-N-acetylmuramoyl-L-alanine + D-Glutamate <=> ADP + Orthophosphate + UDP-N-acetylmuramoyl-L-alanyl-D-glutamate (R02783, EC 6.3.2.9). Catalysed by UDP-N-acetylmuramoylalanine--D-glutamate ligase: EXZ61_04645.
* D-Glutamate => N-Acetyl-D-glutamate. D-Glutamate + Acetyl-CoA <=> N-Acetyl-D-glutamate + CoA (R13096, EC 2.3.1.-). Catalysed by D-glutamate N-acetyltransferase: EXZ61_15050.
* N-Acetyl-D-glutamate <=> N-Acetyl-L-glutamate (R13097, EC 5.1.1.25). Catalysed by L-Ala-D/L-Glu epimerase / N-acetyl-D-glutamate racemase: EXZ61_15045.
* L-Glutamate <=> D-Glutamate (R00260, EC 5.1.1.3). Catalysed by glutamate racemase: murI (EXZ61_12035).
* D-Phenylalanine => Phenylpyruvate. D-Phenylalanine + H2O + Quinone <=> Phenylpyruvate + Ammonia + Hydroquinone (R01374, EC 1.4.5.1). Catalysed by D-amino-acid dehydrogenase: EXZ61_12655, EXZ61_21255.
* D-Phenylalanine <=> Phenylpyruvate. D-Phenylalanine + 2-Oxoglutarate <=> Phenylpyruvate + D-Glutamate (R01582, EC 2.6.1.21). Catalysed by D-alanine transaminase: EXZ61_20300.
* LL-2,6-Diaminoheptanedioate <=> meso-2,6-Diaminoheptanedioate (R02735, EC 5.1.1.7). Catalysed by diaminopimelate epimerase: EXZ61_04565.
* meso-2,6-Diaminoheptanedioate => L-Lysine. meso-2,6-Diaminoheptanedioate <=> L-Lysine + CO2 (R00451, EC 4.1.1.20). Catalysed by diaminopimelate decarboxylase: EXZ61_09945, EXZ61_14450.
* D-Lysine => 6-Amino-2-oxohexanoate. D-Lysine + 2-Oxo acid <=> 6-Amino-2-oxohexanoate + D-Amino acid (R02851, EC 2.6.1.21). Catalysed by D-alanine transaminase: EXZ61_20300.

The pathway described above: D-Amino acid metabolism - Rhodoferax aquaticus
KEGG pathway rhg00470
Class: Metabolism > Metabolism of other amino acids
